Organism: Triticum dicoccoides
Source: MapMan bin assignment (PLAZA 5.0)

Subgroup 1 (4):
- LOC119350969 (mitogen-activated protein kinase kinase kinase 7-like)
- TRIDC1AG062560
- TRIDC3AG033590
- TRIDC3BG038140

Subgroup 2 (1):
LOC119334533

Subgroup 3 (2):
- LOC119268156 (protein kinase and PP2C-like domain-containing protein)
- TRIDC3BG056150

MapMan bin: Protein modification > phosphorylation > TKL protein kinase superfamily > MLK protein kinase families
Identifier: 18.4.1.31
Parent bin: Protein modification > phosphorylation > TKL protein kinase superfamily
Child terms with annotated genes: Protein modification > phosphorylation > TKL protein kinase superfamily > MLK protein kinase families > protein kinase (MLK-I) (4); Protein modification > phosphorylation > TKL protein kinase superfamily > MLK protein kinase families > protein kinase (MLK-II) (1); Protein modification > phosphorylation > TKL protein kinase superfamily > MLK protein kinase families > protein kinase (MLK-PP2C) (2)
